Organism: Thermoleophilum album. Proteins placed by automatic annotation (unreviewed entries).

Sub-pathway: FMN from riboflavin (ATP route)
Step 1 of 1: riboflavin kinase (EC 2.7.1.26); FAD synthase (EC 2.7.7.2). Genes: SAMN02745716_1611 (A0A1H6FX69)
  riboflavin + ATP = FMN + ADP + H(+) [RHEA:14357]
  FMN + ATP + H(+) = FAD + diphosphate [RHEA:17237]

Pathway: FMN biosynthesis (cofactor biosynthesis) in Thermoleophilum album.
